A KEGG organism pathway
Organism: Runella rosea (Prokaryotes > Bacteria > Bacteroidota > Runella)
Genes are placed on KEGG's reference pathway by orthology. The organism may not use every step.

Genes:
- DR864_09095: hypothetical protein [K04079]
- DR864_25695: molecular chaperone HtpG [K04079]
- DR864_04200: tRNA-Met [K14230]
- DR864_09465: tRNA-Met [K14230]
- DR864_09555: tRNA-Met [K14230]
- DR864_17515: tRNA-Met [K14230]
- DR864_05910: molecular chaperone DnaK [K04043]
- groL (DR864_05240): chaperonin GroEL [K04077; EC 5.6.1.7]

Name of this pathway: Integrated stress response (ISR) signaling pathway - Runella rosea
KEGG pathway run04156
Class: Cellular Processes > Cell growth and death
